Pathway: Fatty acid biosynthesis - Haloplanus aerogenes
KEGG pathway haer00061
Organism: Haloplanus aerogenes (Prokaryotes > Archaea > Methanobacteriota > Haloplanus)
The steps and any description are KEGG's general ones. This genome's genes are matched to them by orthology.
Class: Metabolism > Lipid metabolism

Reactions:
- Acetoacetyl-[acp] <=> (3R)-3-Hydroxybutanoyl-[acyl-carrier protein]. (3R)-3-Hydroxybutanoyl-[acyl-carrier protein] + NADP+ <=> Acetoacetyl-[acp] + NADPH + H+ (R04533, EC 1.1.1.100). Catalysed by 3-oxoacyl-[acyl-carrier protein] reductase: DU502_17020, DU502_13660, DU502_15715, DU502_08060, DU502_08635, DU502_08835, DU502_16590, DU502_13090.
- 3-Oxohexanoyl-[acp] <=> (3R)-3-Hydroxyhexanoyl-[acyl-carrier protein]. (3R)-3-Hydroxyhexanoyl-[acyl-carrier protein] + NADP+ <=> 3-Oxohexanoyl-[acp] + NADPH + H+ (R04953, EC 1.1.1.100). Catalysed by 3-oxoacyl-[acyl-carrier protein] reductase: DU502_17020, DU502_13660, DU502_15715, DU502_08060, DU502_08635, DU502_08835, DU502_16590, DU502_13090.
- 3-Oxooctanoyl-[acp] <=> (3R)-3-Hydroxyoctanoyl-[acyl-carrier protein]. (3R)-3-Hydroxyoctanoyl-[acyl-carrier protein] + NADP+ <=> 3-Oxooctanoyl-[acp] + NADPH + H+ (R04536, EC 1.1.1.100). Catalysed by 3-oxoacyl-[acyl-carrier protein] reductase: DU502_17020, DU502_13660, DU502_15715, DU502_08060, DU502_08635, DU502_08835, DU502_16590, DU502_13090.
- 3-Oxodecanoyl-[acp] <=> (3R)-3-Hydroxydecanoyl-[acyl-carrier protein]. (3R)-3-Hydroxydecanoyl-[acyl-carrier protein] + NADP+ <=> 3-Oxodecanoyl-[acp] + NADPH (R04534, EC 1.1.1.100). Catalysed by 3-oxoacyl-[acyl-carrier protein] reductase: DU502_17020, DU502_13660, DU502_15715, DU502_08060, DU502_08635, DU502_08835, DU502_16590, DU502_13090.
- 3-Oxododecanoyl-[acp] <=> (3R)-3-Hydroxydodecanoyl-[acyl-carrier protein]. (3R)-3-Hydroxydodecanoyl-[acyl-carrier protein] + NADP+ <=> 3-Oxododecanoyl-[acp] + NADPH + H+ (R04964, EC 1.1.1.100). Catalysed by 3-oxoacyl-[acyl-carrier protein] reductase: DU502_17020, DU502_13660, DU502_15715, DU502_08060, DU502_08635, DU502_08835, DU502_16590, DU502_13090.
- 3-Oxotetradecanoyl-[acp] <=> (3R)-3-Hydroxytetradecanoyl-[acyl-carrier protein]. (3R)-3-Hydroxytetradecanoyl-[acyl-carrier protein] + NADP+ <=> 3-Oxotetradecanoyl-[acp] + NADPH + H+ (R04566, EC 1.1.1.100). Catalysed by 3-oxoacyl-[acyl-carrier protein] reductase: DU502_17020, DU502_13660, DU502_15715, DU502_08060, DU502_08635, DU502_08835, DU502_16590, DU502_13090.
- 3-Oxohexadecanoyl-[acp] <=> (3R)-3-Hydroxypalmitoyl-[acyl-carrier protein]. (3R)-3-Hydroxypalmitoyl-[acyl-carrier protein] + NADP+ <=> 3-Oxohexadecanoyl-[acp] + NADPH + H+ (R04543, EC 1.1.1.100). Catalysed by 3-oxoacyl-[acyl-carrier protein] reductase: DU502_17020, DU502_13660, DU502_15715, DU502_08060, DU502_08635, DU502_08835, DU502_16590, DU502_13090.
- Acetyl-CoA <=> Malonyl-CoA. ATP + Acetyl-CoA + HCO3- <=> ADP + Orthophosphate + Malonyl-CoA (R00742, EC 6.4.1.2). Catalysed by acetyl-CoA/propionyl-CoA/long-chain acyl-CoA carboxylase, biotin carboxylase, biotin carboxyl carrier protein: DU502_08525.
- 3-Oxoacyl-[acyl-carrier protein] <=> (3R)-3-Hydroxyacyl-[acyl-carrier protein]. (3R)-3-Hydroxyacyl-[acyl-carrier protein] + NADP+ <=> 3-Oxoacyl-[acyl-carrier protein] + NADPH + H+ (R02767, EC 1.1.1.100). Catalysed by 3-oxoacyl-[acyl-carrier protein] reductase: DU502_17020, DU502_13660, DU502_15715, DU502_08060, DU502_08635, DU502_08835, DU502_16590, DU502_13090.
- 3-Oxostearoyl-[acp] <=> (3R)-3-Hydroxyoctadecanoyl-[acyl-carrier protein]. 3-Oxostearoyl-[acp] + NADPH + H+ <=> (3R)-3-Hydroxyoctadecanoyl-[acyl-carrier protein] + NADP+ (R07763, EC 1.1.1.100). Catalysed by 3-oxoacyl-[acyl-carrier protein] reductase: DU502_17020, DU502_13660, DU502_15715, DU502_08060, DU502_08635, DU502_08835, DU502_16590, DU502_13090.
